Organism: Eucalyptus grandis
Source: MapMan bin assignment (PLAZA 5.0)

Genes assigned to this bin (1):
- LOC104422177 (FACT complex subunit SPT16)

MapMan bin: Chromatin organisation > histone chaperone activities > FACT histone chaperone complex > component SPT16
Identifier: 12.2.2.1
Parent bin: Chromatin organisation > histone chaperone activities > FACT histone chaperone complex
